# Pentose phosphate pathway - Streptomyces halobius
KEGG pathway shau00030
Organism: Streptomyces halobius (Prokaryotes > Bacteria > Actinomycetota > Streptomyces)
Projected from a reference pathway through KEGG orthologs, so not all of it need apply to this organism.
Only part of this genome's gene assignments is listed here.
Class: Metabolism > Carbohydrate metabolism

## Pentose phosphate pathway, oxidative phase, glucose-6P => ribulose-5P (module M00006, complete in this genome)
1) beta-D-Glucose 6-phosphate => D-Glucono-1,5-lactone 6-phosphate. beta-D-Glucose 6-phosphate + NADP+ <=> D-Glucono-1,5-lactone 6-phosphate + NADPH + H+ (R02736, EC 1.1.1.363, 1.1.1.49). Catalysed by glucose-6-phosphate 1-dehydrogenase: zwf (K9S39_33375). Alternatively: beta-D-Glucose 6-phosphate + NAD+ <=> D-Glucono-1,5-lactone 6-phosphate + NADH + H+ (R10907, EC 1.1.1.363). Catalysed by glucose-6-phosphate 1-dehydrogenase: zwf.
2) D-Glucono-1,5-lactone 6-phosphate => 6-Phospho-D-gluconate. D-Glucono-1,5-lactone 6-phosphate + H2O <=> 6-Phospho-D-gluconate (R02035, EC 3.1.1.31). Catalysed by 6-phosphogluconolactonase: pgl (K9S39_33365).
3) 6-Phospho-D-gluconate => D-Ribulose 5-phosphate. 6-Phospho-D-gluconate + NADP+ <=> D-Ribulose 5-phosphate + CO2 + NADPH + H+ (R01528, EC 1.1.1.44). Catalysed by 6-phosphogluconate dehydrogenase: gnd (K9S39_22670). Alternatively: 6-Phospho-D-gluconate + NAD+ <=> D-Ribulose 5-phosphate + CO2 + NADH + H+ (R10221, EC 1.1.1.343). Catalysed by 6-phosphogluconate dehydrogenase: gnd.

## Pentose phosphate pathway, non-oxidative phase, fructose-6P => ribose-5P (module M00007, complete in this genome)
1) D-Fructose 6-phosphate + D-Glyceraldehyde 3-phosphate <=> D-Erythrose 4-phosphate + D-Xylulose 5-phosphate. Reaction R01067.
2) D-Erythrose 4-phosphate + D-Fructose 6-phosphate <=> Sedoheptulose 7-phosphate + D-Glyceraldehyde 3-phosphate. Sedoheptulose 7-phosphate + D-Glyceraldehyde 3-phosphate <=> D-Erythrose 4-phosphate + D-Fructose 6-phosphate (R08575, EC 2.2.1.2). Catalysed by transaldolase: tal (K9S39_33380).
3) Sedoheptulose 7-phosphate + D-Glyceraldehyde 3-phosphate <=> D-Ribose 5-phosphate + D-Xylulose 5-phosphate. Reaction R01641.
4) D-Xylulose 5-phosphate <=> D-Ribulose 5-phosphate. D-Ribulose 5-phosphate <=> D-Xylulose 5-phosphate (R01529, EC 5.1.3.1). Catalysed by ribulose-phosphate 3-epimerase: rpe (K9S39_35850).
5) D-Ribulose 5-phosphate <=> D-Ribose 5-phosphate. D-Ribose 5-phosphate <=> D-Ribulose 5-phosphate (R01056, EC 5.3.1.6). Catalysed by ribose 5-phosphate isomerase B: K9S39_07460, K9S39_29205.

## Pentose phosphate pathway (Pentose phosphate cycle) (module M00004, partly present)
1) beta-D-Glucose 6-phosphate => D-Glucono-1,5-lactone 6-phosphate. Reaction R02736 (zwf), as in step 1 of module M00006. Alternatively: Reaction R10907 (zwf), as in step 1 of module M00006.
2) D-Glucono-1,5-lactone 6-phosphate => 6-Phospho-D-gluconate. Reaction R02035 (pgl), as in step 2 of module M00006.
3) 6-Phospho-D-gluconate => D-Ribulose 5-phosphate. Reaction R01528 (gnd), as in step 3 of module M00006. Alternatively: Reaction R10221 (gnd), as in step 3 of module M00006.
4) D-Ribulose 5-phosphate <=> D-Xylulose 5-phosphate. Reaction R01529 (rpe), as in step 4 of module M00007.
5) From the product of step 3: D-Ribulose 5-phosphate <=> D-Ribose 5-phosphate. Reaction R01056 (K9S39_07460, K9S39_29205), as in step 5 of module M00007.
6) D-Ribose 5-phosphate + D-Xylulose 5-phosphate <=> Sedoheptulose 7-phosphate + D-Glyceraldehyde 3-phosphate. Reaction R01641.
7) Sedoheptulose 7-phosphate + D-Glyceraldehyde 3-phosphate <=> D-Erythrose 4-phosphate + D-Fructose 6-phosphate. Reaction R08575 (tal), as in step 2 of module M00007.
8) D-Erythrose 4-phosphate + D-Xylulose 5-phosphate <=> D-Fructose 6-phosphate + D-Glyceraldehyde 3-phosphate. Reaction R01067.
9) D-Fructose 6-phosphate <=> alpha-D-Glucose 6-phosphate. alpha-D-Glucose 6-phosphate <=> D-Fructose 6-phosphate (R13199, EC 5.3.1.9). Catalysed by glucose-6-phosphate isomerase: pgi (K9S39_33360).
10) alpha-D-Glucose 6-phosphate <=> beta-D-Glucose 6-phosphate (R02739, EC 5.3.1.9). Catalysed by glucose-6-phosphate isomerase: pgi.

## Further reactions
- D-Fructose 6-phosphate => D-Fructose 1,6-bisphosphate. ATP + D-Fructose 6-phosphate <=> ADP + D-Fructose 1,6-bisphosphate (R00756, EC 2.7.1.11). Catalysed by ATP-dependent phosphofructokinase / diphosphate-dependent phosphofructokinase: K9S39_02795, K9S39_32470.
- 2-Dehydro-3-deoxy-6-phospho-D-gluconate <=> D-Glyceraldehyde 3-phosphate + Pyruvate (R05605, EC 4.1.2.14). Catalysed by 2-dehydro-3-deoxyphosphogluconate aldolase / (4S)-4-hydroxy-2-oxoglutarate aldolase: eda (K9S39_11470), K9S39_31525.
- D-Fructose 6-phosphate <=> D-Fructose 1,6-bisphosphate. Diphosphate + D-Fructose 6-phosphate <=> Orthophosphate + D-Fructose 1,6-bisphosphate (R00764, EC 2.7.1.90). Catalysed by ATP-dependent phosphofructokinase / diphosphate-dependent phosphofructokinase: K9S39_02795, K9S39_32470.
- D-Fructose 1,6-bisphosphate => D-Fructose 6-phosphate. D-Fructose 1,6-bisphosphate + H2O <=> D-Fructose 6-phosphate + Orthophosphate (R00762, EC 3.1.3.11). Catalysed by fructose-1,6-bisphosphatase II: glpX (K9S39_17035).
- alpha-D-Glucose 6-phosphate <=> beta-D-Fructose 6-phosphate (R02740, EC 5.3.1.9). Catalysed by glucose-6-phosphate isomerase: pgi.
- D-Gluconic acid => 6-Phospho-D-gluconate. ATP + D-Gluconic acid <=> ADP + 6-Phospho-D-gluconate (R01737, EC 2.7.1.12). Catalysed by gluconokinase: K9S39_17775.
- D-Ribose <=> D-Ribose 5-phosphate. ATP + D-Ribose <=> ADP + D-Ribose 5-phosphate (R01051, EC 2.7.1.15). Catalysed by ribokinase: K9S39_30135.
- 2-Deoxy-D-ribose 5-phosphate <=> D-Glyceraldehyde 3-phosphate. 2-Deoxy-D-ribose 5-phosphate <=> D-Glyceraldehyde 3-phosphate + Acetaldehyde (R01066, EC 4.1.2.4). Catalysed by deoxyribose-phosphate aldolase: deoC (K9S39_17590).
- Deoxyribose <=> 2-Deoxy-D-ribose 5-phosphate. 2-Deoxy-D-ribose 5-phosphate + ADP <=> Deoxyribose + ATP (R02750, EC 2.7.1.15). Catalysed by ribokinase: K9S39_30135.

## Modules complete in this genome
- Pentose phosphate pathway, oxidative phase, glucose-6P => ribulose-5P (M00006)
- Pentose phosphate pathway, non-oxidative phase, fructose-6P => ribose-5P (M00007)
